A KEGG organism pathway
Organism: Peptoniphilus sp. ING2-D1G (Prokaryotes > Bacteria > other Bacillota > Peptoniphilus)
The steps and any description are KEGG's general ones. This genome's genes are matched to them by orthology.

Reactions
  Parapyruvate => Pyruvate. Parapyruvate <=> 2 Pyruvate (R00008, EC 4.1.3.17). Catalysed by 4-hydroxy-4-methyl-2-oxoglutarate aldolase: ING2D1G_0349.
  (S)-3-Hydroxybutanoyl-CoA => Acetoacetyl-CoA. (S)-3-Hydroxybutanoyl-CoA + NADP+ <=> Acetoacetyl-CoA + NADPH + H+ (R01976, EC 1.1.1.157). Catalysed by 3-hydroxybutyryl-CoA dehydrogenase: hbd (ING2D1G_1408).
  Acetoacetyl-CoA => Acetyl-CoA. 2 Acetyl-CoA <=> CoA + Acetoacetyl-CoA (R00238, EC 2.3.1.9). Catalysed by acetyl-CoA C-acetyltransferase: thlA (ING2D1G_1410).
  Glutaconyl-1-CoA => Crotonoyl-CoA. Glutaconyl-1-CoA <=> Crotonoyl-CoA + CO2 (R03028, EC 7.2.4.5). Catalysed by glutaconyl-CoA decarboxylase subunit alpha: gcdA (ING2D1G_1422); carboxybiotin decarboxylase: gcdB1 (ING2D1G_1321), gcdB3 (ING2D1G_1425); glutaconyl-CoA/methylmalonyl-CoA decarboxylase subunit gamma: ING2D1G_1426; glutaconyl-CoA/methylmalonyl-CoA decarboxylase subunit delta: ING2D1G_1427.
  4-Carboxy-4-hydroxy-2-oxoadipate <=> Oxaloacetate + Pyruvate (R00350, EC 4.1.3.17). Catalysed by 4-hydroxy-4-methyl-2-oxoglutarate aldolase: ING2D1G_0349.

The pathway described above: Benzoate degradation - Peptoniphilus sp. ING2-D1G
KEGG pathway ped00362
Class: Metabolism > Xenobiotics biodegradation and metabolism
